A KEGG organism pathway
Organism: Callithrix jacchus (white-tufted-ear marmoset) (Eukaryotes > Animals > Mammals > Primates)
Projected from a reference pathway through KEGG orthologs, so not all of it need apply to this organism.

Reactions
* Capecitabine (JAN/USP/INN) => 5'-Deoxy-5-fluorocytidine. Capecitabine + H2O <=> 5'-Deoxy-5-fluorocytidine + 1-Pentanol + CO2 (R08220, EC 3.1.1.1). Catalysed by carboxylesterase 1: LOC100390116 (100390116), LOC100390472 (100390472); carboxylesterase 2: CES2 (100400260).
* 5'-Deoxy-5-fluorocytidine => Doxifluridine (JP19/INN). 5'-Deoxy-5-fluorocytidine + H2O <=> 5'-Deoxy-5-fluorouridine + Ammonia (R08221, EC 3.5.4.5). Catalysed by cytidine deaminase: CDA (108587695); cytidine deaminase: CDADC1 (100395384).
* Doxifluridine (JP19/INN) => Fluorouracil (JP19/USP/INN). 5'-Deoxy-5-fluorouridine + Orthophosphate <=> 5-FU + 5-Deoxyribose-1-phosphate (R08222, EC 2.4.2.4). Catalysed by thymidine phosphorylase: TYMP (100400231).
* Fluorouracil (JP19/USP/INN) => 5,6-Dihydro-5-fluorouracil. 5-FU + NADPH + H+ <=> 5,6-Dihydro-5-fluorouracil + NADP+ (R08226, EC 1.3.1.2). Catalysed by dihydropyrimidine dehydrogenase (NADP+): DPYD (100399327).
* 5,6-Dihydro-5-fluorouracil => alpha-Fluoro-beta-ureidopropionic acid. 5,6-Dihydro-5-fluorouracil + H2O <=> alpha-Fluoro-beta-ureidopropionic acid (R08227, EC 3.5.2.2). Catalysed by dihydropyrimidinase: DPYS (100394563).
* alpha-Fluoro-beta-ureidopropionic acid => alpha-Fluoro-beta-alanine. alpha-Fluoro-beta-ureidopropionic acid + H2O <=> alpha-Fluoro-beta-alanine + CO2 + Ammonia (R08228, EC 3.5.1.6). Catalysed by beta-ureidopropionase: UPB1 (100415532).
* Fluorouracil (JP19/USP/INN) <=> 5-Fluorouridine. 5-FU + alpha-D-Ribose 1-phosphate <=> 5-Fluorouridine + Orthophosphate (R08229, EC 2.4.2.3). Catalysed by uridine phosphorylase: UPP1 (100396790), UPP2 (100415236).
* 5-Fluorouridine => 5-Fluorouridine monophosphate. 5-Fluorouridine + ATP <=> 5-Fluorouridine monophosphate + ADP (R08232, EC 2.7.1.48). Catalysed by uridine kinase: UCKL1 (100401486), UCK1 (100404224), UCK2 (100415324).
* 5-Fluorouridine monophosphate => 5-Fluorouridine diphosphate. ATP + 5-Fluorouridine monophosphate <=> ADP + 5-Fluorouridine diphosphate (R11891, EC 2.7.4.14). Catalysed by UMP-CMP kinase: CMPK1 (100386422).
* 5-Fluorouridine diphosphate => 5-Fluorodeoxyuridine diphosphate. 5-Fluorodeoxyuridine diphosphate + Thioredoxin disulfide + H2O <=> 5-Fluorouridine diphosphate + Thioredoxin (R11893, EC 1.17.4.1). Catalysed by ribonucleoside-diphosphate reductase subunit M1: RRM1 (100385488); ribonucleoside-diphosphate reductase subunit M2: RRM2B (100406418), RRM2 (100409431).
* 5-Fluorodeoxyuridine diphosphate => 5-Fluorodeoxyuridine triphosphate. ATP + 5-Fluorodeoxyuridine diphosphate <=> ADP + 5-Fluorodeoxyuridine triphosphate (R11895, EC 2.7.4.6). Catalysed by nucleoside-diphosphate kinase: NME4 (100393455), NME1 (100406584), NME6 (100409794), NME3 (100414322), NME7 (100414726), NME2 (100534596).
* 5-Fluorodeoxyuridine triphosphate => 5-Fluorodeoxyuridine monophosphate. 5-Fluorodeoxyuridine triphosphate + H2O <=> 5-Fluorodeoxyuridine monophosphate + Diphosphate (R11896, EC 3.6.1.23). Catalysed by dUTP diphosphatase: DUT (100390771).
* 5-Fluorodeoxyuridine monophosphate => 5-Fluorodeoxyuridine diphosphate. ATP + 5-Fluorodeoxyuridine monophosphate <=> ADP + 5-Fluorodeoxyuridine diphosphate (R11892, EC 2.7.4.14). Catalysed by UMP-CMP kinase: CMPK1.
* 5-Fluorouridine diphosphate => 5-Fluorouridine triphosphate. ATP + 5-Fluorouridine diphosphate <=> ADP + 5-Fluorouridine triphosphate (R11894, EC 2.7.4.6). Catalysed by nucleoside-diphosphate kinase: NME4, NME1, NME6, NME3, NME7, NME2.
* Fluorouracil (JP19/USP/INN) <=> Floxuridine (USP/INN). 5-FU + 2-Deoxy-D-ribose 1-phosphate <=> 5-Fluorodeoxyuridine + Orthophosphate (R08230, EC 2.4.2.4). Catalysed by thymidine phosphorylase: TYMP.
* Floxuridine (USP/INN) => 5-Fluorodeoxyuridine monophosphate. 5-Fluorodeoxyuridine + ATP <=> 5-Fluorodeoxyuridine monophosphate + ADP (R08233, EC 2.7.1.21). Catalysed by thymidine kinase: TK2 (100398446), TK1 (100405362).
* Fluorouracil (JP19/USP/INN) => 5-Fluorouridine monophosphate. 5-FU + 5-Phospho-alpha-D-ribose 1-diphosphate <=> 5-Fluorouridine monophosphate + Diphosphate (R08231, EC 2.4.2.10). Catalysed by uridine monophosphate synthetase: UMPS (100395639).
* Mercaptopurine (INN) => 6-Thiourate. 6-Mercaptopurine + 2 H2O + 2 Oxygen <=> 6-Thiourate + 2 Hydrogen peroxide (R08235, EC 1.17.3.2). Catalysed by xanthine dehydrogenase/oxidase: XDH (100414932).
* Mercaptopurine (INN) => 6-Methylmercaptopurine. 6-Mercaptopurine + S-Adenosyl-L-methionine <=> 6-Methylmercaptopurine + S-Adenosyl-L-homocysteine (R08236, EC 2.1.1.67). Catalysed by thiopurine S-methyltransferase: TPMT (100393498).
* 6-Methylmercaptopurine => 6-Methylthiopurine 5'-monophosphate ribonucleotide. 6-Methylmercaptopurine + 5-Phospho-alpha-D-ribose 1-diphosphate <=> 6-Methylthiopurine 5'-monophosphate ribonucleotide + Diphosphate (R08238, EC 2.4.2.8). Catalysed by hypoxanthine phosphoribosyltransferase: HPRT1 (100406827).
* Mercaptopurine (INN) => 6-Thioinosine-5'-monophosphate. 6-Mercaptopurine + 5-Phospho-alpha-D-ribose 1-diphosphate <=> 6-Thioinosine-5'-monophosphate + Diphosphate (R08237, EC 2.4.2.8). Catalysed by hypoxanthine phosphoribosyltransferase: HPRT1.
* 6-Thioinosine-5'-monophosphate => 6-Methylthiopurine 5'-monophosphate ribonucleotide. 6-Thioinosine-5'-monophosphate + S-Adenosyl-L-methionine <=> 6-Methylthiopurine 5'-monophosphate ribonucleotide + S-Adenosyl-L-homocysteine (R08239, EC 2.1.1.67). Catalysed by thiopurine S-methyltransferase: TPMT.
* 6-Thioinosine-5'-monophosphate => 6-Thioxanthine 5'-monophosphate. 6-Thioinosine-5'-monophosphate + NAD+ + H2O <=> 6-Thioxanthine 5'-monophosphate + NADH + H+ (R08240, EC 1.1.1.205). Catalysed by IMP dehydrogenase: IMPDH2 (100387794), IMPDH1 (100399106).
* 6-Thioxanthine 5'-monophosphate => 6-Thioguanosine monophosphate. 6-Thioxanthine 5'-monophosphate + ATP + L-Glutamine + H2O <=> 6-Thioguanosine monophosphate + AMP + Diphosphate + L-Glutamate (R08244, EC 6.3.5.2). Catalysed by GMP synthase (glutamine-hydrolysing): GMPS (100385655).
* 6-Thioguanosine monophosphate => 6-Methylthioguanosine monophosphate. 6-Thioguanosine monophosphate + S-Adenosyl-L-methionine <=> 6-Methylthioguanosine monophosphate + S-Adenosyl-L-homocysteine (R08246, EC 2.1.1.67). Catalysed by thiopurine S-methyltransferase: TPMT.
* 6-Mercaptopurine ribonucleoside triphosphate => 6-Thioinosine-5'-monophosphate. 6-Mercaptopurine ribonucleoside triphosphate + H2O <=> 6-Thioinosine-5'-monophosphate + Diphosphate (R08243, EC 3.6.1.66). Catalysed by XTP/dITP diphosphohydrolase: ITPA (100406571).
* Tioguanine (INN) => 6-Thioguanosine monophosphate. Thioguanine + 5-Phospho-alpha-D-ribose 1-diphosphate <=> 6-Thioguanosine monophosphate + Diphosphate (R08245, EC 2.4.2.8). Catalysed by hypoxanthine phosphoribosyltransferase: HPRT1.
* Isoniazid (JP19/USP/INN) => N-Acetylisoniazid. Acetyl-CoA + Isoniazid <=> CoA + N-Acetylisoniazid (R08248, EC 2.3.1.5). Catalysed by arylamine N-acetyltransferase: NAT1 (100397995).
* N-Acetylisoniazid => Isonicotinic acid + Acetylhydrazine. N-Acetylisoniazid + H2O <=> Acetylhydrazine + Isonicotinic acid (R08249, EC 3.1.1.1). Catalysed by carboxylesterase 1: LOC100390116, LOC100390472.
* Acetylhydrazine => N,N'-Diacetylhydrazine. Acetyl-CoA + Acetylhydrazine <=> CoA + N,N'-Diacetylhydrazine (R08250, EC 2.3.1.5). Catalysed by arylamine N-acetyltransferase: NAT1.
* Hydrazine => Acetylhydrazine. Acetyl-CoA + Hydrazine <=> CoA + Acetylhydrazine (R11902, EC 2.3.1.5). Catalysed by arylamine N-acetyltransferase: NAT1.
* Acetylhydrazine => Hepatotoxins. Acetylhydrazine + NADPH + H+ + Oxygen <=> Hepatotoxins + NADP+ + H2O (R11904, EC 1.14.14.-). Catalysed by cytochrome P450 family 2 subfamily E1: CYP2E1 (100397922).
* Hepatotoxins => R-S-Glutathione. Hepatotoxins + Glutathione <=> R-S-Glutathione (R11905, EC 2.5.1.18). Catalysed by glutathione S-transferase: GSTM2 (100385358), MGST3 (100386143), GSTA1 (100386984), 100387311, 100388510, GSTT2B (100388872), 100389598, MGST2 (100391062), MGST1 (100392584), 100393909, GSTO1 (100399847), GSTO2 (100400212), GSTA3 (100400731), 100401098, GSTA4 (100401476), GSTM5 (100406483), GSTM4 (100407094), GSTM3 (100407453), 100411587, 100895885, 118146251, 128928073; glutathione S-transferase P: GSTP1 (100398632).
* Isoniazid (JP19/USP/INN) => Hydrazine + Isonicotinic acid. Isoniazid + H2O <=> Isonicotinic acid + Hydrazine (R08251, EC 3.1.1.1). Catalysed by carboxylesterase 1: LOC100390116, LOC100390472.
* Irinotecan (INN) => SN-38. Irinotecan + H2O <=> SN-38 + 1,4'-Bipiperidine-1'-carboxylic acid (R08255, EC 3.1.1.1). Catalysed by carboxylesterase 1: LOC100390116, LOC100390472; carboxylesterase 2: CES2.
* SN-38 => SN38 glucuronide. SN-38 + UDP-glucuronate <=> SN38 glucuronide + UDP (R08259, EC 2.4.1.17). Catalysed by glucuronosyltransferase: 100388812, 100391186, 100405984, UGT2A1 (100409222), 100412562, 100413404, 100414245, 103792017, 128932442.
* SN38 glucuronide => SN-38. SN38 glucuronide + H2O <=> SN-38 + D-Glucuronate (R08260, EC 3.2.1.31). Catalysed by beta-glucuronidase: GUSB (100388630).
* Irinotecan <=> APC (R08256, EC 1.14.14.-). Catalysed by cytochrome P450 family 3 subfamily A4: CYP3A4 (100404344).
* Irinotecan => NPC. Irinotecan + 2 [Reduced NADPH---hemoprotein reductase] + 2 Oxygen <=> NPC + Glutaral + 2 [Oxidized NADPH---hemoprotein reductase] + 2 H2O (R08257, EC 1.14.14.-). Catalysed by cytochrome P450 family 3 subfamily A4: CYP3A4.
* NPC => SN-38. NPC + H2O <=> SN-38 + 4-Amino-1-piperidinecarboxylic acid (R08258, EC 3.1.1.1). Catalysed by carboxylesterase 1: LOC100390116, LOC100390472; carboxylesterase 2: CES2.
* Isoniazid (JP19/USP/INN) => Isonicotinoyl radical. Isoniazid + Hydrogen peroxide <=> Isonicotinoyl radical + Diimine + 2 H2O (R11906, EC 1.11.2.2). Catalysed by myeloperoxidase: MPO (100408045).

The pathway described above: Drug metabolism - other enzymes - Callithrix jacchus (white-tufted-ear marmoset)
KEGG pathway cjc00983
Class: Metabolism > Xenobiotics biodegradation and metabolism
